Succinyl-CoA degradation in Fusarium pseudograminearum CS3096

Class: Ketone metabolism. Proteins placed by automatic annotation (unreviewed entries).

Sub-pathway: acetoacetyl-CoA from succinyl-CoA
Step 1 of 1: 3-oxoacid CoA-transferase (EC 2.8.3.5). Genes: FPSE_00573 (K3VTV0), FPSE_01151 (K3VVQ5)
  a 3-oxo acid + succinyl-CoA = a 3-oxoacyl-CoA + succinate [RHEA:24564]
